A KEGG organism pathway
Organism: Pseudazoarcus pumilus (Prokaryotes > Bacteria > Betaproteobacteria > Pseudazoarcus)
Derived from the reference map by orthology, which does not show that the pathway is active here.

Reactions
* 5-Oxopentanoate <=> Glutarate. 5-Oxopentanoate + NAD+ + H2O <=> Glutarate + NADH + H+ (R02401, EC 1.2.1.20). Catalysed by succinate-semialdehyde dehydrogenase / glutarate-semialdehyde dehydrogenase: C0099_14085, gabD (C0099_08870).
* Glutaryl-CoA => Crotonoyl-CoA. Glutaryl-CoA + Electron-transferring flavoprotein <=> Crotonoyl-CoA + Reduced electron-transferring flavoprotein + CO2 (R02488, EC 1.3.8.6). Catalysed by glutaryl-CoA dehydrogenase: C0099_00090.
* Crotonoyl-CoA => (S)-3-Hydroxybutanoyl-CoA. (S)-3-Hydroxybutanoyl-CoA <=> Crotonoyl-CoA + H2O (R03026, EC 4.2.1.17). Catalysed by enoyl-CoA hydratase: C0099_05915; 3-hydroxyacyl-CoA dehydrogenase / enoyl-CoA hydratase / 3-hydroxybutyryl-CoA epimerase: C0099_02015.
* (S)-3-Hydroxybutanoyl-CoA <=> Acetoacetyl-CoA. (S)-3-Hydroxybutanoyl-CoA + NAD+ <=> Acetoacetyl-CoA + NADH + H+ (R01975, EC 1.1.1.35). Catalysed by 3-hydroxyacyl-CoA dehydrogenase / enoyl-CoA hydratase / 3-hydroxybutyryl-CoA epimerase: C0099_02015.
* Acetoacetyl-CoA => Acetyl-CoA. 2 Acetyl-CoA <=> CoA + Acetoacetyl-CoA (R00238, EC 2.3.1.9). Catalysed by acetyl-CoA C-acetyltransferase: C0099_02010, C0099_11395.
* [Dihydrolipoyllysine-residue succinyltransferase] S-glutaryldihydrolipoyllysine => Glutaryl-CoA. Glutaryl-CoA + Enzyme N6-(dihydrolipoyl)lysine <=> CoA + [Dihydrolipoyllysine-residue succinyltransferase] S-glutaryldihydrolipoyllysine (R02571, EC 2.3.1.61). Catalysed by 2-oxoglutarate dehydrogenase E2 component (dihydrolipoamide succinyltransferase): C0099_09370.
* Enzyme N6-(dihydrolipoyl)lysine => Enzyme N6-(lipoyl)lysine. Enzyme N6-(dihydrolipoyl)lysine + NAD+ <=> Enzyme N6-(lipoyl)lysine + NADH + H+ (R07618, EC 1.8.1.4). Catalysed by dihydrolipoyl dehydrogenase: lpdA (C0099_06540), lpdA (C0099_09365).
* (S)-5-Amino-3-oxohexanoic acid => Acetoacetate + L-3-Aminobutyryl-CoA. (S)-5-Amino-3-oxohexanoic acid + Acetyl-CoA <=> L-3-Aminobutyryl-CoA + Acetoacetate (R10564, EC 2.3.1.247). Catalysed by 3-keto-5-aminohexanoate cleavage enzyme: C0099_06120.
* D-Lysine <=> 6-Amino-2-oxohexanoate. D-Lysine + 2-Oxo acid <=> 6-Amino-2-oxohexanoate + D-Amino acid (R02851, EC 2.6.1.21). Catalysed by D-alanine transaminase: C0099_15215.

The pathway described above: Lysine degradation - Pseudazoarcus pumilus
KEGG pathway atw00310
Class: Metabolism > Amino acid metabolism
